Pathway: Caffeine metabolism - Pseudopodoces humilis (Tibetan ground-tit)
KEGG pathway phi00232
Organism: Pseudopodoces humilis (Tibetan ground-tit) (Eukaryotes > Animals > Birds > Passeriformes)
The steps and any description are KEGG's general ones. This genome's genes are matched to them by orthology.
Class: Metabolism > Biosynthesis of other secondary metabolites

Reactions:
1-Methylxanthine => 1-Methyluric acid. 1-Methylxanthine + H2O + Oxygen <=> 1-Methyluric acid + Hydrogen peroxide (R07942, EC 1.17.3.2). Catalysed by xanthine dehydrogenase/oxidase: XDH (102106931).
1,3,7-Trimethyluric acid => 3,6,8-Trimethylallantoin. 1,3,7-Trimethyluric acid + Oxygen + 2 H2O <=> 3,6,8-Trimethylallantoin + CO2 + Hydrogen peroxide (R07981, EC 1.7.3.3). Catalysed by urate oxidase: 102109233.
1,7-Dimethylxanthine <=> 5-Acetylamino-6-formylamino-3-methyluracil (R07940, EC 2.3.1.5). Catalysed by arylamine N-acetyltransferase: 102102516, 102102700, 102102890.
1,7-Dimethylxanthine => 1,7-Dimethyluric acid. 1,7-Dimethylxanthine + Oxygen + H2O <=> 1,7-Dimethyluric acid + Hydrogen peroxide (R07977, EC 1.17.3.2). Catalysed by xanthine dehydrogenase/oxidase: XDH.
Theobromine => 3,7-Dimethyluric acid. Theobromine + H2O + Oxygen <=> 3,7-Dimethyluric acid + Hydrogen peroxide (R07978, EC 1.17.3.2). Catalysed by xanthine dehydrogenase/oxidase: XDH.
7-Methylxanthine => 7-Methyluric acid. 7-Methylxanthine + Oxygen + H2O <=> 7-Methyluric acid + Hydrogen peroxide (R07979, EC 1.17.3.2). Catalysed by xanthine dehydrogenase/oxidase: XDH.
